A KEGG organism pathway
Organism: Battus philenor (pipe-vine swallowtail) (Eukaryotes > Animals > Insects > Lepidoptera)
The steps and any description are KEGG's general ones. This genome's genes are matched to them by orthology.

Reaction sequence 1:
1) C22970 => C22971. C22970 + H2O <=> C22971 + Hexadecanoic acid (R13398, EC 3.-.-.-). Catalysed by GPI inositol-deacylase: PGAP1 (137932043).
2) C22971 => C22963. C22971 + H2O <=> C22963 + Ethanolamine phosphate (R13399, EC 3.1.-.-). Catalysed by ethanolamine phosphate phosphodiesterase: 137922330, PGAP5 (137926848).
3) C22963 => C22964. C22963 + H2O <=> C22964 + Unsaturated fatty acid (R13394, EC 3.1.1.-). Catalysed by post-GPI attachment to proteins factor 3: PGAP3 (137930528).
4) C22964 => C22965. C22964 + Stearoyl-CoA <=> C22965 + CoA (R13396, EC 2.3.1.-). Catalysed by post-GPI attachment to proteins factor 2: 137928916, 137932856.

Reaction sequence 2:
1) 1-Phosphatidyl-D-myo-inositol => (GlcNAc)1 (Ino-P)1. UDP-N-acetyl-D-glucosamine + 1-Phosphatidyl-D-myo-inositol <=> UDP + G00143 (R05916, EC 2.4.1.198). Catalysed by phosphatidylinositol N-acetylglucosaminyltransferase subunit A: PIG-A (137928797); phosphatidylinositol N-acetylglucosaminyltransferase subunit H: 137919931; phosphatidylinositol N-acetylglucosaminyltransferase subunit Q: PIG-Q (137932089); phosphatidylinositol N-acetylglucosaminyltransferase subunit P: PIG-P (137930507).
2) (GlcNAc)1 (Ino-P)1 => (GlcN)1 (Ino-P)1. G00143 + H2O <=> G00144 + Acetate (R05917, EC 3.5.1.89). Catalysed by N-acetylglucosaminylphosphatidylinositol deacetylase: PIG-L (137923955).
3) (GlcN)1 (Ino-P)1 => (GlcN)1 (Ino(acyl)-P)1. G00144 + Palmitoyl-CoA <=> G00145 + CoA (R05918, EC 2.3.-.-). Catalysed by glucosaminylphosphatidylinositol acyltransferase: 137922292.
4) (GlcN)1 (Ino(acyl)-P)1 => (GlcN)1 (Ino(acyl)-P)1 (Man)1. Dolichyl phosphate D-mannose + G00145 <=> Dolichyl phosphate + G00146 (R05919, EC 2.4.1.-). Catalysed by GPI mannosyltransferase 1 subunit M: PIG-M (137925037); GPI mannosyltransferase 1 subunit X: PIG-X (137933547).
5) (GlcN)1 (Ino(acyl)-P)1 (Man)1 <=> (GlcN)1 (Ino(acyl)-P)1 (Man)2. G00146 + Dolichyl phosphate D-mannose <=> G13128 + Dolichyl phosphate (R12350, EC 2.4.1.-). Catalysed by GPI mannosyltransferase 2: PIG-V (137923205).
6) (GlcN)1 (Ino(acyl)-P)1 (Man)2 <=> (GlcN)1 (Ino(acyl)-P)1 (Man)2 (EtN)1 (P)1. G13128 + Phosphatidylethanolamine <=> G00148 + 1,2-Diacyl-sn-glycerol (R12351, EC 2.7.-.-). Catalysed by GPI ethanolamine phosphate transferase 1: PIG-N (137926564).
7) (GlcN)1 (Ino(acyl)-P)1 (Man)2 (EtN)1 (P)1 => (GlcN)1 (Ino(acyl)-P)1 (Man)3 (EtN)1 (P)1. Dolichyl phosphate D-mannose + G00148 <=> Dolichyl phosphate + G00149 (R05922, EC 2.4.1.-). Catalysed by GPI mannosyltransferase 3: PIG-B (137923678).
8) (GlcN)1 (Ino(acyl)-P)1 (Man)3 (EtN)1 (P)1 => (GlcN)1 (Ino(acyl)-P)1 (Man)3 (EtN)2 (P)2. Phosphatidylethanolamine + G00149 <=> 1,2-Diacyl-sn-glycerol + G13044 (R08107, EC 2.7.-.-). Catalysed by GPI ethanolamine phosphate transferase 2/3 subunit F: PIG-F (137931750); GPI ethanolamine phosphate transferase 3 subunit O: PIG-O (137921351).
9) (GlcN)1 (Ino(acyl)-P)1 (Man)3 (EtN)2 (P)2 => (GlcN)1 (Ino(acyl)-P)1 (Man)3 (EtN)3 (P)3. Phosphatidylethanolamine + G13044 <=> 1,2-Diacyl-sn-glycerol + G13152 (R12702, EC 2.7.-.-). Catalysed by GPI ethanolamine phosphate transferase 2/3 subunit F: PIG-F; ethanolamine phosphate transferase 2 subunit G: PIG-G (137921329).

Further reactions:
Dolichyl phosphate D-mannose + (GlcN)1 (Ino(acyl)-P)1 (Man)3 (EtN)1 (P)1 => (GlcN)1 (Ino(acyl)-P)1 (Man)4 (EtN)1 (P)1. Dolichyl phosphate D-mannose + G00149 <=> Dolichyl phosphate + G00140 (R07129, EC 2.4.1.-). Catalysed by GPI mannosyltransferase 4: PIG-Z (137926849).
(GlcN)1 (Ino(acyl)-P)1 (Man)4 (EtN)1 (P)1 + Phosphatidylethanolamine => (GlcN)1 (Ino(acyl)-P)1 (Man)4 (EtN)2 (P)2. Phosphatidylethanolamine + G00140 <=> 1,2-Diacyl-sn-glycerol + G00141 (R05923, EC 2.7.-.-). Catalysed by GPI ethanolamine phosphate transferase 2/3 subunit F: PIG-F; GPI ethanolamine phosphate transferase 3 subunit O: PIG-O.
(GlcN)1 (Ino(acyl)-P)1 (Man)4 (EtN)2 (P)2 + Phosphatidylethanolamine => (GlcN)1 (Ino(acyl)-P)1 (Man)4 (EtN)3 (P)3. Phosphatidylethanolamine + G00141 <=> 1,2-Diacyl-sn-glycerol + G00151 (R05924, EC 2.7.-.-). Catalysed by GPI ethanolamine phosphate transferase 2/3 subunit F: PIG-F; ethanolamine phosphate transferase 2 subunit G: PIG-G.
C22972 => Hexadecanoic acid + C22966. C22972 + H2O <=> C22966 + Hexadecanoic acid (R12687, EC 3.-.-.-). Catalysed by GPI inositol-deacylase: PGAP1.
C22966 => C22967. C22966 + H2O <=> C22967 + Unsaturated fatty acid (R13395, EC 3.1.1.-). Catalysed by post-GPI attachment to proteins factor 3: PGAP3.

Other genes on the map:
PIG-K (137921560): (RefSeq) putative GPI-anchor transamidase [K05290]
PIG-S (137924034): (RefSeq) GPI transamidase component PIG-S [K05291]
PIG-T (137926850): (RefSeq) GPI transamidase component PIG-T [K05292]
PIG-U (137926825): (RefSeq) phosphatidylinositol glycan anchor biosynthesis class U protein [K05293]

Name of this pathway: Glycosylphosphatidylinositol (GPI)-anchor biosynthesis - Battus philenor (pipe-vine swallowtail)
KEGG pathway bphi00563
Class: Metabolism > Glycan biosynthesis and metabolism

Modules complete in this genome:
GPI-anchor remodeling (M00983)
